sulfate activation for sulfonation

Organism: Zea mays Tzi8
Source: MaizeGDB_E2P2_Tzi8 E2P2 pathway table (computationally predicted pathway/genome database)

Identifier: PWY-5340
Synonyms: sulfation pathway
Pathway class: Sulfur Compound Metabolism; Metabolite Activation
Evidence in the reference record: experimental

Summary (from the reference record of this pathway):
General Background The sulfonation of biological compounds (sulfoconjugation) is a fundamental metabolic process, in which a sulfate group is added to an oxygen moiety to form a sulfate ester bond. The sulfonation of biomolecules occurs widely and results in a dramatic change in the physicochemical property of the sulfonated compounds. Sulfonated macromolecules such as a glycosaminoglycan, heparin or a glucosinolate are involved in many important processes, such as cell adhesion, hemostasis, the viscoelastic properties of connective tissue, and plant defense mechanisms. The sulfonation of tyrosine residues has been established as a post-translational modification for many secretory and membrane proteins (see MONOMER-12487) and sulfated versions of lipids such as sphingolipids and galactoglycerolipids are found in the brain, peripheral nerves, and reproductive tissues of mammals. In addition, sulfoconjugation is important in the biotransformation of many low molecular weight compounds such as neurotransmitters and hormones, including catecholamines, iodothyronines, and steroids, and in the production of plant secondary metabolites, such as glucosinolates. Another role for sulfonation is the detoxification and removal of drugs and xenobiotics compounds [PMID 9668121]. About This Pathway In the course of sulfonation, inorganic sulfate must be activated prior to being transferred to an acceptor molecule [PMID 13851709]. In many organisms, including plants and mammals, 3'-phosphoadenylyl-sulfate (PAPS) is used as the universal sulfonate donor for all sulfotransferase reactions [PMID 13575436, 6107250]. The activation of inorganic sulfate to form PAPS is achieved by the concerted action of two enzymes. The first step is catalyzed by CPLX0-7428 (also known as ATP-sulfurylase) and involves the reaction of inorganic sulfate with ATP to form adenosine 5'-phosphosulfate (APS) and inorganic pyrophosphate (PPi). This enzyme has an unfavorable equilibrium (Keq ~ 10^-7 M) in the direction of APS formation, and it has been postulated that the reaction is driven by the hydrolysis of PPi by a ubiquitous inorganic pyrophosphatase [PMID 2821345]. In Escherichia coli K12 it was found that the enzymes couples the formation of APS to hydrolysis of GTP [PMID 8117661]. The second step is catalyzed by CPLX0-7428 and involves the reaction of APS with ATP to form PAPS and ADP. It should be mentioned that in plants most of the APS is used for biosynthesis of L-cysteine and L-methionine via the further reduction of APS to sulfide (see sulfate reduction II (assimilatory)). In mammals, however, all of the APS is converted to PAPS and used for sulfonation. In bacteria, fungi, yeast and plants the two enzymes are found as separate polypeptide chains. In mammals the enzymes are physically linked on a single bifunctional protein [PMID 8180221]. For an extensive list of sulfonation reactions using 3'-phosphoadenylyl-sulfate, please look at that compound's page.

Reaction steps:
1. H+ + sulfate + ATP => adenosine 5'-phosphosulfate + diphosphate (EC 2.7.7.4; SULFATE-ADENYLYLTRANS-RXN)
   enzyme: sulfate adenylyltransferase, encoded by Zm00042ab058510, Zm00042ab091510, Zm00042ab174780, Zm00042ab224520, Zm00042ab233150, Zm00042ab444060
2. adenosine 5'-phosphosulfate + ATP => H+ + 3'-phosphoadenylyl-sulfate + ADP (EC 2.7.1.25; ADENYLYLSULFKIN-RXN)
   enzyme: adenylyl-sulfate kinase, encoded by Zm00042ab110340, Zm00042ab171470, Zm00042ab340370, Zm00042ab418910

Genes (10): Zm00042ab058510, Zm00042ab091510, Zm00042ab174780, Zm00042ab224520, Zm00042ab233150, Zm00042ab444060, Zm00042ab110340, Zm00042ab171470, Zm00042ab340370, Zm00042ab418910
